DNA damage response > DNA-protein crosslink (DPC) repair
Secale cereale, MapMan bin assignment (PLAZA 5.0)

Identifier: 14.10
Parent bin: DNA damage response
Child terms with annotated genes: DNA damage response > DNA-protein crosslink (DPC) repair > tyrosyl-DNA phosphodiesterase (TDP1) (1); DNA damage response > DNA-protein crosslink (DPC) repair > protein component peptidase (WSS1a) (2)

DNA damage response > DNA-protein crosslink (DPC) repair > tyrosyl-DNA phosphodiesterase (TDP1) (1):
- GWHGASIY007931

DNA damage response > DNA-protein crosslink (DPC) repair > protein component peptidase (WSS1a) (2):
GWHGASIY021314, GWHGASIY021317
